Pathway: Lysine biosynthesis - Alkalicella caledoniensis
KEGG pathway acae00300
Organism: Alkalicella caledoniensis (Prokaryotes > Bacteria > Clostridia > Alkalicella)
Projected from a reference pathway through KEGG orthologs, so not all of it need apply to this organism.
Class: Metabolism > Amino acid metabolism

## Lysine biosynthesis, DAP aminotransferase pathway, aspartate => lysine (module M00527, complete in this genome)
1) L-Aspartate => 4-Phospho-L-aspartate. ATP + L-Aspartate <=> ADP + 4-Phospho-L-aspartate (R00480, EC 2.7.2.4). Catalysed by aspartate kinase: dapG (HYG86_17695), HYG86_01035.
2) 4-Phospho-L-aspartate => L-Aspartate 4-semialdehyde. L-Aspartate 4-semialdehyde + Orthophosphate + NADP+ <=> 4-Phospho-L-aspartate + NADPH + H+ (R02291, EC 1.2.1.11). Catalysed by aspartate-semialdehyde dehydrogenase: HYG86_17690, HYG86_01025.
3) L-Aspartate 4-semialdehyde => (2S,4S)-4-Hydroxy-2,3,4,5-tetrahydrodipicolinate. L-Aspartate 4-semialdehyde + Pyruvate <=> (2S,4S)-4-Hydroxy-2,3,4,5-tetrahydrodipicolinate + H2O (R10147, EC 4.3.3.7). Catalysed by 4-hydroxy-tetrahydrodipicolinate synthase: dapA (HYG86_17700), HYG86_01020.
4) (2S,4S)-4-Hydroxy-2,3,4,5-tetrahydrodipicolinate => 2,3,4,5-Tetrahydrodipicolinate. 2,3,4,5-Tetrahydrodipicolinate + NAD+ + H2O <=> (2S,4S)-4-Hydroxy-2,3,4,5-tetrahydrodipicolinate + NADH + H+ (R04198, EC 1.17.1.8). Catalysed by 4-hydroxy-tetrahydrodipicolinate reductase: HYG86_01015. Alternatively: 2,3,4,5-Tetrahydrodipicolinate + NADP+ + H2O <=> (2S,4S)-4-Hydroxy-2,3,4,5-tetrahydrodipicolinate + NADPH + H+ (R04199, EC 1.17.1.8). Catalysed by 4-hydroxy-tetrahydrodipicolinate reductase: HYG86_01015.
5) 2,3,4,5-Tetrahydrodipicolinate <=> LL-2,6-Diaminoheptanedioate. LL-2,6-Diaminoheptanedioate + 2-Oxoglutarate <=> 2,3,4,5-Tetrahydrodipicolinate + L-Glutamate + H2O (R07613, EC 2.6.1.83). Catalysed by LL-diaminopimelate aminotransferase: HYG86_06870.
6) LL-2,6-Diaminoheptanedioate <=> meso-2,6-Diaminoheptanedioate (R02735, EC 5.1.1.7). Catalysed by diaminopimelate epimerase: HYG86_06875, HYG86_01030.
7) meso-2,6-Diaminoheptanedioate => L-Lysine. meso-2,6-Diaminoheptanedioate <=> L-Lysine + CO2 (R00451, EC 4.1.1.20). Catalysed by diaminopimelate decarboxylase: lysA (HYG86_07560).

## Further reactions
2,3,4,5-Tetrahydrodipicolinate => N-Acetyl-L-2-amino-6-oxopimelate. 2,3,4,5-Tetrahydrodipicolinate + Acetyl-CoA + H2O <=> N-Acetyl-L-2-amino-6-oxopimelate + CoA (R04364, EC 2.3.1.89). Catalysed by tetrahydrodipicolinate N-acetyltransferase: dapD (HYG86_01010).
N-Succinyl-2-L-amino-6-oxoheptanedioate <=> N-Succinyl-LL-2,6-diaminoheptanedioate. N-Succinyl-LL-2,6-diaminoheptanedioate + 2-Oxoglutarate <=> N-Succinyl-2-L-amino-6-oxoheptanedioate + L-Glutamate (R04475, EC 2.6.1.17). Catalysed by acetylornithine/N-succinyldiaminopimelate aminotransferase: HYG86_01005.
meso-2,6-Diaminoheptanedioate => UDP-N-acetylmuramoyl-L-alanyl-gamma-D-glutamyl-meso-2,6-diaminopimelate. ATP + UDP-N-acetylmuramoyl-L-alanyl-D-glutamate + meso-2,6-Diaminoheptanedioate <=> ADP + Orthophosphate + UDP-N-acetylmuramoyl-L-alanyl-gamma-D-glutamyl-meso-2,6-diaminopimelate (R02788, EC 6.3.2.13). Catalysed by UDP-N-acetylmuramoyl-L-alanyl-D-glutamate--2,6-diaminopimelate ligase: murE (HYG86_10190), HYG86_16625, HYG86_16745.
UDP-N-acetylmuramoyl-L-alanyl-gamma-D-glutamyl-meso-2,6-diaminopimelate => UDP-N-acetylmuramoyl-L-alanyl-D-glutamyl-6-carboxy-L-lysyl-D-alanyl-D-alanine. ATP + UDP-N-acetylmuramoyl-L-alanyl-gamma-D-glutamyl-meso-2,6-diaminopimelate + D-Alanyl-D-alanine <=> ADP + Orthophosphate + UDP-N-acetylmuramoyl-L-alanyl-D-glutamyl-6-carboxy-L-lysyl-D-alanyl-D-alanine (R04617, EC 6.3.2.10). Catalysed by UDP-N-acetylmuramoyl-tripeptide--D-alanyl-D-alanine ligase: HYG86_16750, HYG86_01250, HYG86_02970.

## Modules complete in this genome
Lysine biosynthesis, DAP aminotransferase pathway, aspartate => lysine (M00527)
